L-proline biosynthesis in Billgrantia endophytica

Class: Amino-acid biosynthesis. Proteins placed by automatic annotation (unreviewed entries).

Sub-pathway: L-glutamate 5-semialdehyde from L-glutamate
Step 1 of 2: glutamate 5-kinase (EC 2.7.2.11). Genes: proB (C1H69_13530, A0A2N7U1G3)
  L-glutamate + ATP = L-glutamyl 5-phosphate + ADP [RHEA:14877]
Step 2 of 2: glutamate-5-semialdehyde dehydrogenase (EC 1.2.1.41). Genes: proA (C1H69_04320, A0A2N7U912)
  L-glutamate 5-semialdehyde + phosphate + NADP(+) = L-glutamyl 5-phosphate + NADPH + H(+) [RHEA:19541]

Sub-pathway: L-proline from L-glutamate 5-semialdehyde
Step 1 of 1: pyrroline-5-carboxylate reductase (EC 1.5.1.2). Genes: proC (C1H69_14535, A0A2N7U203), proC (C1H69_08270, A0A2N7U679)
  L-proline + NADP(+) = (S)-1-pyrroline-5-carboxylate + NADPH + 2 H(+) [RHEA:14109]
  L-proline + NAD(+) = (S)-1-pyrroline-5-carboxylate + NADH + 2 H(+) [RHEA:14105]
